KEGG_BETA-FRUCTOFURANOSIDASE
Populus trichocarpa, PlantGSEA

beta-fructofuranosidase

Genes (4):
- Potri.006G227400
- Potri.003G112600
- Potri.016G077400
- Potri.006G210600
